Pathway: RNA polymerase - Campylobacter californiensis
KEGG pathway ccaq03020
Organism: Campylobacter californiensis (Prokaryotes > Bacteria > Campylobacterota > Campylobacter)
Derived from the reference map by orthology, which does not show that the pathway is active here.
Class: Genetic Information Processing > Transcription

## Genes
  rpoA (CCAL_1681): DNA-directed RNA polymerase subunit alpha [K03040; EC 2.7.7.6]
  rpoB (CCAL_1284): DNA-directed RNA polymerase subunit beta [K03043; EC 2.7.7.6]
  rpoC (CCAL_1283): DNA-directed RNA polymerase subunit beta' [K03046; EC 2.7.7.6]
  rpoZ (CCAL_0575): DNA-directed RNA polymerase subunit omega [K03060; EC 2.7.7.6]
